Protein glycosylation in Corynebacterium callunae DSM 20147

Class: Protein modification. Proteins placed by automatic annotation (unreviewed entries).

Other members. Genes: H924_04250 (M1TPL0)
